# Lipoic acid metabolism - Thermatribacter velox
KEGG pathway tvx00785
Organism: Thermatribacter velox (Prokaryotes > Bacteria > Atribacterota > Thermatribacter)
The steps and any description are KEGG's general ones. This genome's genes are matched to them by orthology.
Only part of this genome's gene assignments is listed here.
Class: Metabolism > Metabolism of cofactors and vitamins

Lipoic acid biosynthesis, plants and bacteria, octanoyl-ACP => dihydrolipoyl-E2/H (module M00881, complete in this genome)
(1) Octanoyl-[acp] => [Lipoyl-carrier protein E2]-N6-octanoyl-L-lysine. Octanoyl-[acp] + Lipoyl-carrier protein E2 <=> [Lipoyl-carrier protein E2]-N6-octanoyl-L-lysine + Acyl-carrier protein (R12427, EC 2.3.1.181). Catalysed by lipoyl(octanoyl) transferase: lipB (QBE54_10050).
(2) [Lipoyl-carrier protein E2]-N6-octanoyl-L-lysine => Enzyme N6-(dihydrolipoyl)lysine. [Lipoyl-carrier protein E2]-N6-octanoyl-L-lysine + [Fe-S] cluster scaffold protein carrying a [4Fe-4S]2+ cluster + 2 S-Adenosyl-L-methionine + 2 Reduced [2Fe-2S] ferredoxin + 8 H+ <=> Enzyme N6-(dihydrolipoyl)lysine + [Fe-S] cluster scaffold protein + 2 Hydrogen sulfide + 4 Fe2+ + 2 L-Methionine + 2 5'-Deoxyadenosine + 2 Oxidized [2Fe-2S] ferredoxin (R12423, EC 2.8.1.8). Catalysed by lipoyl synthase: lipA (QBE54_10045).
(3) From the substrate of step 1: Octanoyl-[acp] => [Glycine cleavage system H]-N6-octanoyl-L-lysine. Octanoyl-[acp] + Glycine cleavage system H <=> [Glycine cleavage system H]-N6-octanoyl-L-lysine + Acyl-carrier protein (R12428, EC 2.3.1.181). Catalysed by lipoyl(octanoyl) transferase: lipB; lipoyl(octanoyl) transferase: QBE54_04935.
(4) [Glycine cleavage system H]-N6-octanoyl-L-lysine => Dihydrolipoylprotein. [Glycine cleavage system H]-N6-octanoyl-L-lysine + [Fe-S] cluster scaffold protein carrying a [4Fe-4S]2+ cluster + 2 S-Adenosyl-L-methionine + 2 Reduced [2Fe-2S] ferredoxin + 8 H+ <=> Dihydrolipoylprotein + [Fe-S] cluster scaffold protein + 2 Hydrogen sulfide + 4 Fe2+ + 2 L-Methionine + 2 5'-Deoxyadenosine + 2 Oxidized [2Fe-2S] ferredoxin (R12424, EC 2.8.1.8). Catalysed by lipoyl synthase: lipA.

Further reactions
  Enzyme N6-(dihydrolipoyl)lysine <=> Enzyme N6-(lipoyl)lysine. Enzyme N6-(dihydrolipoyl)lysine + NAD+ <=> Enzyme N6-(lipoyl)lysine + NADH + H+ (R07618, EC 1.8.1.4). Catalysed by dihydrolipoyl dehydrogenase: lpdA (QBE54_04920).
  Dihydrolipoylprotein <=> Lipoylprotein. Dihydrolipoylprotein + NAD+ <=> Lipoylprotein + NADH + H+ (R03815, EC 1.8.1.4). Catalysed by dihydrolipoyl dehydrogenase: lpdA.
  Links Thiamin diphosphate + 3-Methyl-2-oxobutanoic acid and 2-Methyl-1-hydroxypropyl-ThPP. 3-Methyl-2-oxobutanoic acid + Thiamin diphosphate <=> 2-Methyl-1-hydroxypropyl-ThPP + CO2 (R07599, EC 1.2.4.4). Catalysed by 2-oxoisovalerate dehydrogenase E1 component: pdhA (QBE54_08990).
  Links 2-Methyl-1-hydroxypropyl-ThPP + Enzyme N6-(lipoyl)lysine and Thiamin diphosphate + [Dihydrolipoyllysine-residue (2-methylpropanoyl)transferase] S-(2-methylpropanoyl)dihydrolipoyllysine. 2-Methyl-1-hydroxypropyl-ThPP + Enzyme N6-(lipoyl)lysine <=> [Dihydrolipoyllysine-residue (2-methylpropanoyl)transferase] S-(2-methylpropanoyl)dihydrolipoyllysine + Thiamin diphosphate (R07600, EC 1.2.4.4). Catalysed by 2-oxoisovalerate dehydrogenase E1 component: pdhA.
  Links Thiamin diphosphate + 4-Methyl-2-oxopentanoate and 3-Methyl-1-hydroxybutyl-ThPP. 4-Methyl-2-oxopentanoate + Thiamin diphosphate <=> 3-Methyl-1-hydroxybutyl-ThPP + CO2 (R07601, EC 1.2.4.4). Catalysed by 2-oxoisovalerate dehydrogenase E1 component: pdhA.
  Links 3-Methyl-1-hydroxybutyl-ThPP + Enzyme N6-(lipoyl)lysine and Thiamin diphosphate + [Dihydrolipoyllysine-residue (2-methylpropanoyl)transferase] S-(3-methylbutanoyl)dihydrolipoyllysine. 3-Methyl-1-hydroxybutyl-ThPP + Enzyme N6-(lipoyl)lysine <=> [Dihydrolipoyllysine-residue (2-methylpropanoyl)transferase] S-(3-methylbutanoyl)dihydrolipoyllysine + Thiamin diphosphate (R07602, EC 1.2.4.4). Catalysed by 2-oxoisovalerate dehydrogenase E1 component: pdhA.
  Links Thiamin diphosphate + (S)-3-Methyl-2-oxopentanoic acid and 2-Methyl-1-hydroxybutyl-ThPP. (S)-3-Methyl-2-oxopentanoic acid + Thiamin diphosphate <=> 2-Methyl-1-hydroxybutyl-ThPP + CO2 (R07603, EC 1.2.4.4). Catalysed by 2-oxoisovalerate dehydrogenase E1 component: pdhA.
  Links 2-Methyl-1-hydroxybutyl-ThPP + Enzyme N6-(lipoyl)lysine and Thiamin diphosphate + [Dihydrolipoyllysine-residue (2-methylpropanoyl)transferase] S-(2-methylbutanoyl)dihydrolipoyllysine. 2-Methyl-1-hydroxybutyl-ThPP + Enzyme N6-(lipoyl)lysine <=> [Dihydrolipoyllysine-residue (2-methylpropanoyl)transferase] S-(2-methylbutanoyl)dihydrolipoyllysine + Thiamin diphosphate (R07604, EC 1.2.4.4). Catalysed by 2-oxoisovalerate dehydrogenase E1 component: pdhA.

Other genes on the map
  gcvH (QBE54_04930): glycine cleavage system H protein [K02437]

Modules complete in this genome
  Lipoic acid biosynthesis, plants and bacteria, octanoyl-ACP => dihydrolipoyl-E2/H (M00881)
